L-valine degradation in Temnothorax curvispinosus

Class: Amino-acid degradation. Proteins placed by automatic annotation (unreviewed entries).

Member: 3-hydroxyisobutyrate dehydrogenase (EC 1.1.1.31). Genes: LOC112457956 (A0A6J1Q6L7)
  3-hydroxy-2-methylpropanoate + NAD(+) = 2-methyl-3-oxopropanoate + NADH + H(+) [RHEA:17681]
Member: 3-hydroxyisobutyryl-CoA hydrolase (EC 3.1.2.4). Genes: LOC112453281 (A0A6J1PJA2)
  3-hydroxy-2-methylpropanoyl-CoA + H2O = 3-hydroxy-2-methylpropanoate + CoA + H(+) [RHEA:20888]
